Phenylalanine, tyrosine and tryptophan biosynthesis - Petroclostridium sp. X23
KEGG pathway petr00400
Organism: Petroclostridium sp. X23 (Prokaryotes > Bacteria > Clostridia > Petroclostridium)
Derived from the reference map by orthology, which does not show that the pathway is active here.
Class: Metabolism > Amino acid metabolism

Shikimate pathway, phosphoenolpyruvate + erythrose-4P => chorismate (module M00022, complete in this genome):
Step 1: Phosphoenolpyruvate + D-Erythrose 4-phosphate => 2-Dehydro-3-deoxy-D-arabino-heptonate 7-phosphate. Phosphoenolpyruvate + D-Erythrose 4-phosphate + H2O <=> 2-Dehydro-3-deoxy-D-arabino-heptonate 7-phosphate + Orthophosphate (R01826, EC 2.5.1.54). Catalysed by 3-deoxy-7-phosphoheptulonate synthase: aroF (QKW49_02260), aroF (QKW49_13635).
Step 2: 2-Dehydro-3-deoxy-D-arabino-heptonate 7-phosphate => 3-Dehydroquinate. 2-Dehydro-3-deoxy-D-arabino-heptonate 7-phosphate <=> 3-Dehydroquinate + Orthophosphate (R03083, EC 4.2.3.4). Catalysed by 3-dehydroquinate synthase: aroB (QKW49_01935).
Step 3: 3-Dehydroquinate <=> 3-Dehydroshikimate. 3-Dehydroquinate <=> 3-Dehydroshikimate + H2O (R03084, EC 4.2.1.10). Catalysed by 3-dehydroquinate dehydratase II: aroQ (QKW49_02495).
Step 4: 3-Dehydroshikimate <=> Shikimate. Shikimate + NADP+ <=> 3-Dehydroshikimate + NADPH + H+ (R02413, EC 1.1.1.25). Catalysed by shikimate dehydrogenase: aroE (QKW49_02590).
Step 5: Shikimate => Shikimate 3-phosphate. ATP + Shikimate <=> ADP + Shikimate 3-phosphate (R02412, EC 2.7.1.71). Catalysed by shikimate kinase: QKW49_02505.
Step 6: Shikimate 3-phosphate <=> 5-O-(1-Carboxyvinyl)-3-phosphoshikimate. Phosphoenolpyruvate + Shikimate 3-phosphate <=> Orthophosphate + 5-O-(1-Carboxyvinyl)-3-phosphoshikimate (R03460, EC 2.5.1.19). Catalysed by 3-phosphoshikimate 1-carboxyvinyltransferase: aroA (QKW49_13645).
Step 7: 5-O-(1-Carboxyvinyl)-3-phosphoshikimate => Chorismate. 5-O-(1-Carboxyvinyl)-3-phosphoshikimate <=> Chorismate + Orthophosphate (R01714, EC 4.2.3.5). Catalysed by chorismate synthase: aroC (QKW49_14165).

Tryptophan biosynthesis, chorismate => tryptophan (module M00023, complete in this genome):
Step 1: Chorismate => Anthranilate. Chorismate + Ammonia <=> Anthranilate + Pyruvate + H2O (R00985, EC 4.1.3.27). Catalysed by anthranilate synthase component I: trpE (QKW49_02240); anthranilate synthase component II: QKW49_02235. Alternatively: Chorismate + L-Glutamine <=> Anthranilate + Pyruvate + L-Glutamate (R00986, EC 4.1.3.27). Catalysed by anthranilate synthase component I: trpE; anthranilate synthase component II: QKW49_02235.
Step 2: Anthranilate <=> N-(5-Phospho-D-ribosyl)anthranilate. N-(5-Phospho-D-ribosyl)anthranilate + Diphosphate <=> Anthranilate + 5-Phospho-alpha-D-ribose 1-diphosphate (R01073, EC 2.4.2.18). Catalysed by anthranilate phosphoribosyltransferase: trpD (QKW49_02230).
Step 3: N-(5-Phospho-D-ribosyl)anthranilate <=> 1-(2-Carboxyphenylamino)-1-deoxy-D-ribulose 5-phosphate (R03509, EC 5.3.1.24). Catalysed by phosphoribosylanthranilate isomerase: QKW49_02220.
Step 4: 1-(2-Carboxyphenylamino)-1-deoxy-D-ribulose 5-phosphate <=> Indoleglycerol phosphate. 1-(2-Carboxyphenylamino)-1-deoxy-D-ribulose 5-phosphate <=> Indoleglycerol phosphate + CO2 + H2O (R03508, EC 4.1.1.48). Catalysed by indole-3-glycerol phosphate synthase: trpC (QKW49_02225).
Step 5: Indoleglycerol phosphate <=> L-Tryptophan. L-Serine + Indoleglycerol phosphate <=> L-Tryptophan + D-Glyceraldehyde 3-phosphate + H2O (R02722, EC 4.2.1.20). Catalysed by tryptophan synthase alpha chain: trpA (QKW49_02210); tryptophan synthase beta chain: trpB (QKW49_02215), trpB (QKW49_12700).

Phenylalanine biosynthesis, chorismate => phenylpyruvate => phenylalanine (module M00024, partly present):
Step 1: Chorismate <=> Prephenate (R01715, EC 5.4.99.5). Catalysed by chorismate mutase: aroH (QKW49_01455); chorismate mutase: QKW49_12285.
Step 2: Prephenate => Phenylpyruvate. Prephenate <=> Phenylpyruvate + H2O + CO2 (R01373, EC 4.2.1.51). Catalysed by prephenate dehydratase: pheA (QKW49_17175).
Step 3: Phenylpyruvate <=> L-Phenylalanine. L-Phenylalanine + 2-Oxoglutarate <=> Phenylpyruvate + L-Glutamate (R00694, EC 2.6.1.1, 2.6.1.9). Catalysed by aspartate aminotransferase: QKW49_01290, QKW49_24230; histidinol-phosphate aminotransferase: hisC (QKW49_13630).

Tyrosine biosynthesis, chorismate => HPP => tyrosine (module M00025, partly present):
Step 1: Chorismate <=> Prephenate. Reaction R01715 (aroH, QKW49_12285), as in step 1 of module M00024.
Step 2: Prephenate <=> 3-(4-Hydroxyphenyl)pyruvate. Prephenate + NAD+ <=> 3-(4-Hydroxyphenyl)pyruvate + CO2 + NADH + H+ (R01728, EC 1.3.1.12). Catalysed by prephenate dehydrogenase: QKW49_13640.
Step 3: 3-(4-Hydroxyphenyl)pyruvate <=> L-Tyrosine. L-Tyrosine + 2-Oxoglutarate <=> 3-(4-Hydroxyphenyl)pyruvate + L-Glutamate (R00734, EC 2.6.1.1, 2.6.1.9). Catalysed by aspartate aminotransferase: QKW49_01290, QKW49_24230; histidinol-phosphate aminotransferase: hisC.

Further reactions:
* L-Arogenate => L-Phenylalanine. L-Arogenate <=> L-Phenylalanine + H2O + CO2 (R00691, EC 4.2.1.51). Catalysed by prephenate dehydratase: pheA.
* Indoleglycerol phosphate <=> Indole. Indoleglycerol phosphate <=> Indole + D-Glyceraldehyde 3-phosphate (R02340, EC 4.2.1.20). Catalysed by tryptophan synthase alpha chain: trpA; tryptophan synthase beta chain: trpB.
* Indole => L-Tryptophan. L-Serine + Indole <=> L-Tryptophan + H2O (R00674, EC 4.2.1.20). Catalysed by tryptophan synthase alpha chain: trpA; tryptophan synthase beta chain: trpB.

Modules complete in this genome:
* Shikimate pathway, phosphoenolpyruvate + erythrose-4P => chorismate (M00022)
* Tryptophan biosynthesis, chorismate => tryptophan (M00023)
